MapMan bin: Lipid metabolism > lipid droplet-associated activities > dehydrogenase (STEROLEOSIN/SLO/HSD)
Species: Petunia axillaris
Database: MapMan bin assignment (PLAZA 5.0)
Identifier: 5.9.4
Parent bin: Lipid metabolism > lipid droplet-associated activities

Genes assigned to this bin (6):
Peaxi162Scf00007g00717, Peaxi162Scf00078g00032, Peaxi162Scf00128g01525, Peaxi162Scf00516g00324, Peaxi162Scf00961g00312, Peaxi162Scf01064g00261
